IMP biosynthesis via de novo pathway in Novosphingobium piscinae

Class: Purine metabolism. Proteins placed by automatic annotation (unreviewed entries).

Sub-pathway: IMP from 5-formamido-1-(5-phospho-D-ribosyl)imidazole-4-carboxamide
Step 1 of 1: IMP cyclohydrolase (EC 3.5.4.10); phosphoribosylaminoimidazolecarboxamide formyltransferase (EC 2.1.2.3). Genes: purH (H7F53_12855, A0A7X1FZX6)
  IMP + H2O = 5-formamido-1-(5-phospho-D-ribosyl)imidazole-4-carboxamide [RHEA:18445]
  (6R)-10-formyltetrahydrofolate + 5-amino-1-(5-phospho-beta-D-ribosyl)imidazole-4-carboxamide = 5-formamido-1-(5-phospho-D-ribosyl)imidazole-4-carboxamide + (6S)-5,6,7,8-tetrahydrofolate [RHEA:22192]

Sub-pathway: N(1)-(5-phospho-D-ribosyl)glycinamide from 5-phospho-alpha-D-ribose 1-diphosphate
Step 1 of 2: amidophosphoribosyltransferase (EC 2.4.2.14). Genes: purF (H7F53_02790, A0A7X1FW77)
  5-phospho-beta-D-ribosylamine + L-glutamate + diphosphate = 5-phospho-alpha-D-ribose 1-diphosphate + L-glutamine + H2O [RHEA:14905]
Step 2 of 2: phosphoribosylamine--glycine ligase (EC 6.3.4.13). Genes: purD (H7F53_12610, A0A7X1KQW4)
  5-phospho-beta-D-ribosylamine + glycine + ATP = N(1)-(5-phospho-beta-D-ribosyl)glycinamide + ADP + phosphate + H(+) [RHEA:17453]

Sub-pathway: N(2)-formyl-N(1)-(5-phospho-D-ribosyl)glycinamide from N(1)-(5-phospho-D-ribosyl)glycinamide (10-formyl THF route)
Step 1 of 1: phosphoribosylglycinamide formyltransferase 1 (EC 2.1.2.2). Genes: purN (H7F53_07025, A0A7X1FXN3)
  N(1)-(5-phospho-beta-D-ribosyl)glycinamide + (6R)-10-formyltetrahydrofolate = N(2)-formyl-N(1)-(5-phospho-beta-D-ribosyl)glycinamide + (6S)-5,6,7,8-tetrahydrofolate + H(+) [RHEA:15053]

Sub-pathway: N(2)-formyl-N(1)-(5-phospho-D-ribosyl)glycinamide from N(1)-(5-phospho-D-ribosyl)glycinamide (formate route)
Step 1 of 1: phosphoribosylglycinamide formyltransferase 2 (EC 6.3.1.21). Genes: purT (H7F53_03905, A0A7X1FWI9)
  N(1)-(5-phospho-beta-D-ribosyl)glycinamide + formate + ATP = N(2)-formyl-N(1)-(5-phospho-beta-D-ribosyl)glycinamide + ADP + phosphate + H(+) [RHEA:24829]

Sub-pathway: 5-amino-1-(5-phospho-D-ribosyl)imidazole from N(2)-formyl-N(1)-(5-phospho-D-ribosyl)glycinamide
Step 1 of 2: phosphoribosylformylglycinamidine synthase (EC 6.3.5.3). Genes: purS (H7F53_06490, A0A7X1FXD4), purL (H7F53_09465, A0A7X1FYK4)
  N(2)-formyl-N(1)-(5-phospho-beta-D-ribosyl)glycinamide + L-glutamine + ATP + H2O = 2-formamido-N(1)-(5-O-phospho-beta-D-ribosyl)acetamidine + L-glutamate + ADP + phosphate + H(+) [RHEA:17129]
Step 1 of 2: phosphoribosylformylglycinamidine synthase (EC 6.3.5.3); glutaminase (EC 3.5.1.2). Genes: purQ (H7F53_06495, A0A7X1FXN2)
  N(2)-formyl-N(1)-(5-phospho-beta-D-ribosyl)glycinamide + L-glutamine + ATP + H2O = 2-formamido-N(1)-(5-O-phospho-beta-D-ribosyl)acetamidine + L-glutamate + ADP + phosphate + H(+) [RHEA:17129]
  L-glutamine + H2O = L-glutamate + NH4(+) [RHEA:15889]
Step 2 of 2: phosphoribosylformylglycinamidine cyclo-ligase (EC 6.3.3.1). Genes: purM (H7F53_07020, A0A7X1FXV3)
  2-formamido-N(1)-(5-O-phospho-beta-D-ribosyl)acetamidine + ATP = 5-amino-1-(5-phospho-beta-D-ribosyl)imidazole + ADP + phosphate + H(+) [RHEA:23032]

Sub-pathway: 5-amino-1-(5-phospho-D-ribosyl)imidazole-4-carboxylate from 5-amino-1-(5-phospho-D-ribosyl)imidazole (N5-CAIR route)
Step 1 of 2: 5-(carboxyamino)imidazole ribonucleotide synthase (EC 6.3.4.18). Genes: purK (H7F53_14125, A0A7X1KR14)
  5-amino-1-(5-phospho-beta-D-ribosyl)imidazole + hydrogencarbonate + ATP = 5-carboxyamino-1-(5-phospho-D-ribosyl)imidazole + ADP + phosphate + 2 H(+) [RHEA:19317]
Step 2 of 2: 5-(carboxyamino)imidazole ribonucleotide mutase (EC 5.4.99.18). Genes: purE (H7F53_14130, A0A7X1KR56)
  5-carboxyamino-1-(5-phospho-D-ribosyl)imidazole + H(+) = 5-amino-1-(5-phospho-D-ribosyl)imidazole-4-carboxylate [RHEA:13193]

Sub-pathway: 5-amino-1-(5-phospho-D-ribosyl)imidazole-4-carboxamide from 5-amino-1-(5-phospho-D-ribosyl)imidazole-4-carboxylate
Step 1 of 2: phosphoribosylaminoimidazolesuccinocarboxamide synthase (EC 6.3.2.6). Genes: purC (H7F53_07105, A0A7X1KPN0)
  5-amino-1-(5-phospho-D-ribosyl)imidazole-4-carboxylate + L-aspartate + ATP = (2S)-2-[5-amino-1-(5-phospho-beta-D-ribosyl)imidazole-4-carboxamido]succinate + ADP + phosphate + 2 H(+) [RHEA:22628]
Step 2 of 2: adenylosuccinate lyase (EC 4.3.2.2). Genes: H7F53_02595 (A0A7X1FX96)
  (2S)-2-[5-amino-1-(5-phospho-beta-D-ribosyl)imidazole-4-carboxamido]succinate = 5-amino-1-(5-phospho-beta-D-ribosyl)imidazole-4-carboxamide + fumarate [RHEA:23920]
  N(6)-(1,2-dicarboxyethyl)-AMP = fumarate + AMP [RHEA:16853]

Sub-pathway: formate from 10-formyl-5,6,7,8-tetrahydrofolate
Step 1 of 1: formyltetrahydrofolate deformylase (EC 3.5.1.10). Genes: purU (H7F53_01830, A0A7X1FVS3), purU (H7F53_08480, A0A7X1KPX1)
  (6R)-10-formyltetrahydrofolate + H2O = (6S)-5,6,7,8-tetrahydrofolate + formate + H(+) [RHEA:19833]
